One subsystem of EMBL GEMs Lactobacillus fabifermentans DSM 21115, a genome-scale metabolic model of Lactobacillus fabifermentans DSM 21115: 4 reactions and 5 genes.
The model file names no subsystems; reactions are grouped by the subsystem or pathway that their identifiers have in BiGG, VMH, KEGG or MetaCyc, so a group may be only a fragment of its pathway.

- Citrate → Acetate + Oxaloacetate in the cytosol. Citrate lyase (EC 4.1.3.6), encoded by WP_024624404.1 and WP_024624405.1 and WP_024624406.1.
- L-Malate + Nicotinamide adenine dinucleotide ⇌ H+ + Nicotinamide adenine dinucleotide - reduced + Oxaloacetate in the cytosol. Malate dehydrogenase (EC 1.1.1.37), encoded by WP_024623727.1.
- Fumarate + H2O ⇌ L-Malate in the cytosol. Fumarase (EC 4.2.1.2), encoded by WP_024623558.1.
- ATP + Coenzyme A + Succinate ⇌ ADP + Phosphate + Succinyl-CoA in the cytosol. Succinyl-CoA synthetase (ADP-forming) (EC 6.2.1.5), no gene assigned.

Genes: WP_024624404.1, WP_024624405.1, WP_024624406.1, WP_024623558.1, WP_024623727.1

Subsystem: Citric Acid Cycle